Organism: Geodermatophilus normandii. Proteins placed by automatic annotation (unreviewed entries).

Sub-pathway: UMP from uracil
Step 1 of 1: uracil phosphoribosyltransferase (EC 2.4.2.9). Genes: JD79_02048 (A0A317QL25)
  UMP + diphosphate = 5-phospho-alpha-D-ribose 1-diphosphate + uracil [RHEA:13017]

Pathway: UMP biosynthesis via salvage pathway (pyrimidine metabolism) in Geodermatophilus normandii.
